Flagellar assembly - Siminovitchia fortis
KEGG pathway sfor02040
Organism: Siminovitchia fortis (Prokaryotes > Bacteria > Bacilli > Siminovitchia)
The steps and any description are KEGG's general ones. This genome's genes are matched to them by orthology.
Class: Cellular Processes > Cell motility

## Genes
- flgB (QNH23_08055): flagellar basal-body rod protein FlgB [K02387]
- flgC (QNH23_08050): flagellar basal-body rod protein FlgC [K02388]
- flgD (QNH23_08005): flagellar basal-body rod modification protein FlgD [K02389]
- flgG (QNH23_07995): flagellar hook protein FlgE [K02390]
- flgK (QNH23_00545): flagellar hook-associated protein 1 [K02396]
- flgL (QNH23_00550): flagellar hook-associated protein 3 FlgL [K02397]
- flgM (QNH23_00535): negative regulator of flagellin synthesis FlgM [K02398]
- flhA (QNH23_07945): flagellar biosynthesis protein FlhA [K02400]
- flhB (QNH23_07950): flagellar biosynthesis protein FlhB [K02401]
- fliD (QNH23_00605): flagellar hook-associated protein 2 [K02407]
- fliE (QNH23_08045): flagellar hook-basal body complex protein FliE [K02408]
- fliF (QNH23_08040): flagellar M-ring protein FliF [K02409]
- fliG (QNH23_08035): flagellar motor switch protein FliG [K02410]
- fliH (QNH23_08030): flagellar assembly protein FliH [K02411]
- fliI (QNH23_08025): flagellar protein export ATPase FliI [K02412; EC 7.4.2.8]
- fliJ (QNH23_08020): flagellar protein FliJ [K02413]
- fliL (QNH23_07985): flagellar protein FliL [K02415]
- fliM (QNH23_07980): flagellar motor switch protein FliM [K02416]
- fliY (QNH23_07975): flagellar motor switch protein FliN [K02417]
- fliP (QNH23_07965): flagellar biosynthesis protein FliP [K02419]
- fliQ (QNH23_07960): flagellar biosynthesis protein FliQ [K02420]
- fliR (QNH23_07955): flagellar biosynthesis protein FliR [K02421]
- fliS (QNH23_00610): flagellar secretion chaperone FliS [K02422]
- QNH23_00615: flagellar protein FliT [K02423]
- QNH23_01395: MotA/TolQ/ExbB proton channel family protein [K02556]
- motA (QNH23_10485): flagellar motor stator protein MotA [K02556]
- QNH23_01400: OmpA family protein [K02557]
- motB (QNH23_10480): flagellar motor protein MotB [K02557]
- rpoD (QNH23_04870): RNA polymerase primary sigma factor [K03086]
- rpoN (QNH23_01050): RNA polymerase sigma-54 factor [K03092]
